MapMan bin: Protein biosynthesis > ribosome biogenesis > large ribosomal subunit (LSU) > LSU processome > pre-60S ribosomal subunit nuclear assembly > assembly factor (NSA1)
Species: Zea mays
Database: MapMan bin assignment (MapMan store resource 537)
Identifier: 17.1.2.2.1.3
Parent bin: Protein biosynthesis > ribosome biogenesis > large ribosomal subunit (LSU) > LSU processome > pre-60S ribosomal subunit nuclear assembly

Genes assigned to this bin (2):
- LOC103647701 (WD repeat-containing protein 74)
- LOC100272883 (Transducin/WD40 repeat-like superfamily protein)
